(R,R)-butane-2,3-diol biosynthesis in Kocuria coralli

Class: Polyol metabolism. Proteins placed by automatic annotation (unreviewed entries).

Sub-pathway: (R,R)-butane-2,3-diol from pyruvate
Step 2 of 3: acetolactate decarboxylase (EC 4.1.1.5). Genes: budA (FCK90_12395, A0A5J5KVM2)
  (2S)-2-acetolactate + H(+) = (R)-acetoin + CO2 [RHEA:21580]
